Transport, Outer Membrane Porin in Gordonia araii NBRC 100433
Subsystem of EMBL GEMs Gordonia araii NBRC 100433, a genome-scale metabolic model of Gordonia araii NBRC 100433. It holds 26 reactions.
The model file names no subsystems; reactions are grouped by the subsystem or pathway that their identifiers have in BiGG, VMH, KEGG or MetaCyc, so a group may be only a fragment of its pathway.

- 2-Oxoglutarate [extracellular space] ⇌ 2-Oxoglutarate [periplasm]. Alpha-ketoglutarate transport via diffusion (extracellular to periplasm), no gene assigned.
- L-Arginine [extracellular space] ⇌ L-Arginine [periplasm]. L-arginine transport via diffusion (extracellular to periplasm), no gene assigned.
- Arsenite [extracellular space] ⇌ Arsenite [periplasm]. Arsenite transport via diffusion (extracellular to periplasm), no gene assigned.
- Butanesulfonate [extracellular space] ⇌ Butanesulfonate [periplasm]. Butanesulfonate transport via diffusion (extracellular to periplasm), no gene assigned.
- Cadmium [extracellular space] ⇌ Cadmium [periplasm]. Cadmium (Cd+2) transport via diffusion (extracellular to periplasm), no gene assigned.
- Decanoate (n-C10:0) [extracellular space] ⇌ Decanoate (n-C10:0) [periplasm]. Decanoate transport via diffusion (extracellular to periplasm), no gene assigned.
- Deoxyribose [extracellular space] ⇌ Deoxyribose [periplasm]. Deoxyribose transport via diffusion extracellular to periplasm, no gene assigned.
- Ethanesulfonate [extracellular space] ⇌ Ethanesulfonate [periplasm]. Ethanesulfonate transport via diffusion (extracellular to periplasm), no gene assigned.
- D-Fructose [extracellular space] ⇌ D-Fructose [periplasm]. D-fructose transport via diffusion (extracellular to periplasm), no gene assigned.
- L-Fucose [extracellular space] ⇌ L-Fucose [periplasm]. L-fucose transport via diffusion (extracellular to periplasm), no gene assigned.
- D-Galactose [extracellular space] ⇌ D-Galactose [periplasm]. D-galactose transport via diffusion (extracellular to periplasm), no gene assigned.
- D-Gluconate [extracellular space] ⇌ D-Gluconate [periplasm]. D-gluconate transport via diffusion (extracellular to periplasm), no gene assigned.
- D-Glucose [extracellular space] ⇌ D-Glucose [periplasm]. Glucose transport via diffusion (extracellular to periplasm), no gene assigned.
- D-Glucuronate [extracellular space] ⇌ D-Glucuronate [periplasm]. D-glucuronat transport via diffusion (extracellular to periplasm), no gene assigned.
- L-Glutamine [extracellular space] ⇌ L-Glutamine [periplasm]. L-glutamine transport via diffusion (extracellular to periplasm), no gene assigned.
- Glycine betaine [extracellular space] ⇌ Glycine betaine [periplasm]. Glycine betaine transport via diffusion (extracellular to periplasm), no gene assigned.
- H2O [extracellular space] ⇌ H2O [periplasm]. H2O transport via diffusion (extracellular to periplasm), spontaneous (no gene).
- Isethionic acid [extracellular space] ⇌ Isethionic acid [periplasm]. Isethionate transport via diffusion (extracellular to periplasm), no gene assigned.
- Potassium [extracellular space] ⇌ Potassium [periplasm]. Potassium transport via diffusion (extracellular to periplasm), no gene assigned.
- Lactose [extracellular space] ⇌ Lactose [periplasm]. Lactose transport via diffusion (extracellular to periplasm), no gene assigned.
- L-Lysine [extracellular space] ⇌ L-Lysine [periplasm]. L-lysine transport via diffusion (extracellular to periplasm), no gene assigned.
- Molybdate [extracellular space] ⇌ Molybdate [periplasm]. Molybdate transport via diffusion (extracellular to periplasm), no gene assigned.
- Methanesulfonate [extracellular space] ⇌ Methanesulfonate [periplasm]. Methanesulfonate transport via diffusion (extracellular to periplasm), no gene assigned.
- Ammonium [extracellular space] ⇌ Ammonium [periplasm]. Ammonia transport via diffusion (extracellular to periplasm), spontaneous (no gene).
- Octanoate (n-C8:0) [extracellular space] ⇌ Octanoate (n-C8:0) [periplasm]. Octanoate transport via diffusion (extracellular to periplasm), no gene assigned.
- D-tartrate [extracellular space] ⇌ D-tartrate [periplasm]. D-tartrate transport via diffusion (extracellular to periplasm), no gene assigned.